L-proline degradation into L-glutamate in Accipiter nisus

Class: Amino-acid degradation. Proteins placed by automatic annotation (unreviewed entries).

Sub-pathway: L-glutamate from L-proline
Step 2 of 2: L-glutamate gamma-semialdehyde dehydrogenase (EC 1.2.1.88). Genes: ENSANIG00000014945.1 (A0A8B9NHV1)
  L-glutamate 5-semialdehyde + NAD(+) + H2O = L-glutamate + NADH + 2 H(+) [RHEA:30235]
